Organism: Tepidibacillus decaturensis. Proteins placed by automatic annotation (unreviewed entries).

Sub-pathway: UDP-N-acetyl-alpha-D-glucosamine from N-acetyl-alpha-D-glucosamine 1-phosphate
Step 1 of 1: UDP-N-acetylglucosamine diphosphorylase (EC 2.7.7.23); glucosamine-1-phosphate N-acetyltransferase (EC 2.3.1.157). Genes: glmU (U473_13020, A0A135L783)
  N-acetyl-alpha-D-glucosamine 1-phosphate + UTP + H(+) = UDP-N-acetyl-alpha-D-glucosamine + diphosphate [RHEA:13509]
  alpha-D-glucosamine 1-phosphate + acetyl-CoA = N-acetyl-alpha-D-glucosamine 1-phosphate + CoA + H(+) [RHEA:13725]

Pathway: UDP-N-acetyl-alpha-D-glucosamine biosynthesis (nucleotide-sugar biosynthesis) in Tepidibacillus decaturensis.
